Type IV secretion system in Silvanigrella aquatica MWH-Nonnen-W8red

Genome GCF_001907975.1 (Bdellovibrionota); 8 of 18 orthologous groups present.

- VirB1, Type IV secretion system lytic transglycosylase VirB1 (COG6031): AXG55_RS14360 (WP_233231448.1, 157 aa), AXG55_RS14690 (WP_148698948.1, 163 aa)
- VirB4, Type IV secretion system ATPase VirB4 (COG3451): AXG55_RS14335 (WP_148698877.1, 838 aa), AXG55_RS14665 (WP_148698943.1, 858 aa)
- VirB9, Type IV secretion/DNA transfer system protein VirB9/TraO/TrbG/CagX (COG3504): AXG55_RS14370 (WP_148698884.1, 338 aa), AXG55_RS14700 (WP_148698950.1, 339 aa)
- VirB10, Type IV secretion/DNA transfer system protein VirB10/TraF (COG2948): AXG55_RS14365 (WP_233231449.1, 365 aa), AXG55_RS14695 (WP_148698949.1, 359 aa)
- VirD4, Type IV secretion/DNA transfer system ATPase VirD4/TraG/TraD (COG3505): AXG55_RS14330 (WP_148698876.1, 710 aa), AXG55_RS14615 (WP_148698933.1, 726 aa)
- TraF, Type IV secretion/DNA transfer system protease TraF (COG4959): AXG55_RS05755 (WP_148697175.1, 224 aa), AXG55_RS14385 (WP_148698887.1, 177 aa), AXG55_RS14715 (WP_148698953.1, 179 aa)
- TrbF, Type IV secretion/DNA transfer system protein TrbF, VirB8/TrbF family (COG3701): AXG55_RS14375 (WP_148698885.1, 224 aa), AXG55_RS14705 (WP_148698951.1, 236 aa)
- TrbL, Type IV secretion/DNA transfer system protein TrbL, VirB6//TrbL family (COG3846): AXG55_RS14380 (WP_233231450.1, 477 aa), AXG55_RS14710 (WP_148698952.1, 444 aa)
Not found in this genome: VirB2 (COG3838), VirB3 (COG3702), VirB5 (COG6032), VirB6 (COG3704), VirB7 (COG6033), VirB8 (COG3736), VirB11 (COG0630), VirD2 (COG3843), VirJ (COG3946), TrbD (COG5268)
